Polyketide sugar unit biosynthesis - Leptospirillum ferriphilum ML-04
KEGG pathway lfi00523
Organism: Leptospirillum ferriphilum ML-04 (Prokaryotes > Bacteria > Nitrospirota > Leptospirillum)
Projected from a reference pathway through KEGG orthologs, so not all of it need apply to this organism.
Class: Metabolism > Metabolism of terpenoids and polyketides

dTDP-L-Rha biosynthesis, Glc-1P => dTDP-L-Rha (module M00793, complete in this genome):
1. D-Glucose 1-phosphate => dTDP-glucose. dTTP + D-Glucose 1-phosphate <=> Diphosphate + dTDP-glucose (R02328, EC 2.7.7.24). Catalysed by glucose-1-phosphate thymidylyltransferase: LFML04_0725.
2. dTDP-glucose => dTDP-4-oxo-6-deoxy-D-glucose. dTDP-glucose <=> dTDP-4-oxo-6-deoxy-D-glucose + H2O (R06513, EC 4.2.1.46). Catalysed by dTDP-glucose 4,6-dehydratase: LFML04_0724.
3. dTDP-4-oxo-6-deoxy-D-glucose <=> dTDP-4-dehydro-beta-L-rhamnose (R06514, EC 5.1.3.13). Catalysed by dTDP-4-dehydrorhamnose 3,5-epimerase: rfbC (LFML04_0726).
4. dTDP-4-dehydro-beta-L-rhamnose => dTDP-L-rhamnose. dTDP-L-rhamnose + NADP+ <=> dTDP-4-dehydro-beta-L-rhamnose + NADPH + H+ (R02777, EC 1.1.1.133). Catalysed by dTDP-4-dehydrorhamnose reductase: LFML04_1567.

Modules complete in this genome:
- dTDP-L-Rha biosynthesis, Glc-1P => dTDP-L-Rha (M00793)
